Pathway: Regulation of lipolysis in adipocytes - Myotis myotis (greater mouse-eared bat)
KEGG pathway mmyo04923
Organism: Myotis myotis (greater mouse-eared bat) (Eukaryotes > Animals > Mammals > Chiroptera)
Projected from a reference pathway through KEGG orthologs, so not all of it need apply to this organism.
Class: Organismal Systems > Endocrine system

Lipolysis in adipocytes, the hydrolysis of triacylglycerol (TAG) to release fatty acids (FAs) and glycerol for use by other organs as energy substrates, is a unique function of white adipose tissue. Lipolysis is under tight hormonal control. During fasting, catecholamines, by binding to Gs-coupled-adrenergic receptors (-AR), activate adenylate cyclase (AC) to increase cAMP and activate protein kinase A (PKA). PKA phosphorylates target protein such as hormone-sensitive lipase (HSL) and perilipin 1 (PLIN). PLIN phosphorylation is a key event in the sequential activation of TAG hydrolysis involving adipose triglyceride lipase (ATGL), HSL, and monoglyceride lipase (MGL). During the fed state, insulin, through activation of phosphodiesterase-3B (PDE-3B), inhibits catecholamine-induced lipolysis via the degradation of cAMP.

[Interactions and regulation (reference wiring, genes placed by orthology)]
- Corticosterone indirectly induces expression of PNPLA2.
- PNPLA2 binds ABHD5.
- TSHB/CGA activates TSHR.
- TSHR activates GNAS/118663143 [GNAS].
- GNAS/118663143 [GNAS] activates ADCY1 group (ADCY1, ADCY2, ADCY3, ADCY4, ADCY5, ADCY6, ADCY7, ADCY8, ADCY9).
- ADCY1 group activates 3',5'-Cyclic AMP.
- 3',5'-Cyclic AMP activates PRKACA/PRKACB.
- PRKACA/PRKACB activates PLIN1 and LIPE by phosphorylation.
- L-Adrenaline activates ADRB1/ADRB2/ADRB3.
- ADRB1/ADRB2/ADRB3 activates GNAS/118663143 [GNAS].
- L-Noradrenaline activates ADRB1/ADRB2/ADRB3.
- CIDEC binds PLIN1.
- 118670437 [FABP4]/118670438 [FABP4] binds Fatty acid.
- NPPA activates NPR1.
- NPR1 activates 3',5'-Cyclic GMP.
- 3',5'-Cyclic GMP activates PRKG1/PRKG2.
- PRKG1/PRKG2 activates PLIN1 and LIPE by phosphorylation.
- 118659596 [INS]/118659608 [INS]/118659612 [INS] activates INSR.
- INSR activates IRS1/IRS2/IRS4.
- INSR indirectly activates PLAAT3.
- INSR indirectly represses expression of PNPLA2.
- PLAAT3 activates Arachidonate.
- IRS1/IRS2/IRS4 activates PIK3CB group (PIK3CB, PIK3CA, PIK3CD, PIK3R1, PIK3R2, 118675217 [PIK3R1_2_3]).
- PIK3CB group indirectly activates AKT1/AKT2/AKT3.
- AKT1/AKT2/AKT3 activates PDE3B.
- Adenosine activates ADORA1.
- ADORA1 activates GNAI1 group (GNAI1, GNAI2, GNAI3, 118675794 [GNAI]).
- GNAI1 group inhibits ADCY1 group.
- Prostaglandin E2 activates PTGER3.
- PTGER3 activates GNAI1 group.
- NPY activates NPY1R.
- NPY1R activates GNAI1 group.

[Genes]
- PTGS1 (118667138): prostaglandin G/H synthase 1 isoform X1 [K00509; EC 1.14.99.1]
- PIK3CB (118668125): phosphatidylinositol 4,5-bisphosphate 3-kinase catalytic subunit beta isoform isoform X1 [K00922; EC 2.7.1.153]
- PIK3CA (118675045): phosphatidylinositol 4,5-bisphosphate 3-kinase catalytic subunit alpha isoform isoform X1 [K00922; EC 2.7.1.153]
- PIK3CD (118677590): phosphatidylinositol 4,5-bisphosphate 3-kinase catalytic subunit delta isoform isoform X1 [K00922; EC 2.7.1.153]
- MGLL (118662710): monoglyceride lipase isoform X1 [K01054; EC 3.1.1.23]
- PIK3R1 (118656203): phosphatidylinositol 3-kinase regulatory subunit alpha isoform X1 [K02649]
- PIK3R2 (118657573): phosphatidylinositol 3-kinase regulatory subunit beta isoform X1 [K02649]
- 118675217: phosphatidylinositol 3-kinase regulatory subunit gamma isoform X1 [K02649]
- ADRB1 (118669728): beta-1 adrenergic receptor [K04141]
- ADRB2 (118657714): beta-2 adrenergic receptor [K04142]
- ADRB3 (118649813): beta-3 adrenergic receptor [K04143]
- NPY1R (118659350): neuropeptide Y receptor type 1 [K04204]
- TSHR (118664849): thyrotropin receptor [K04249]
- PTGER3 (118675132): prostaglandin E2 receptor EP3 subtype isoform X1 [K04260]
- ADORA1 (118653087): adenosine receptor A1 isoform X1 [K04265]
- PRKACA (118652717): cAMP-dependent protein kinase catalytic subunit alpha [K04345; EC 2.7.11.11]
- PRKACB (118675444): cAMP-dependent protein kinase catalytic subunit beta isoform X1 [K04345; EC 2.7.11.11]
- AKT1 (118655031): RAC-alpha serine/threonine-protein kinase isoform X1 [K04456; EC 2.7.11.1]
- AKT2 (118674834): RAC-beta serine/threonine-protein kinase [K04456; EC 2.7.11.1]
- AKT3 (118678909): RAC-gamma serine/threonine-protein kinase isoform X1 [K04456; EC 2.7.11.1]
- 118659596: insulin [K04526]
- 118659608: insulin [K04526]
- 118659612: insulin [K04526]
- INSR (118659286): insulin receptor isoform X1 [K04527; EC 2.7.10.1]
- GNAI1 (118666051): guanine nucleotide-binding protein G(i) subunit alpha-1 isoform X1 [K04630]
- GNAI2 (118668456): guanine nucleotide-binding protein G(i) subunit alpha-2 [K04630]
- GNAI3 (118673502): guanine nucleotide-binding protein G(i) subunit alpha isoform X1 [K04630]
- 118675794: guanine nucleotide-binding protein G(i) subunit alpha-like [K04630]
- GNAS (118662565): guanine nucleotide-binding protein G(s) subunit alpha isoforms XLas isoform X1 [K04632]
- 118663143: neuroendocrine secretory protein 55-like [K04632]
- NPY (118665688): neuropeptide Y [K05232]
- TSHB (118673750): thyrotropin subunit beta [K05251]
- IRS2 (118651692): insulin receptor substrate 2 isoform X1 [K07187]
- LIPE (118674384): hormone-sensitive lipase isoform X1 [K07188; EC 3.1.1.79]
- PRKG1 (118670010): cGMP-dependent protein kinase 1 isoform X1 [K07376; EC 2.7.11.12]
- ADCY1 (118665883): adenylate cyclase type 1 [K08041; EC 4.6.1.1]
- ADCY2 (118656192): adenylate cyclase type 2 isoform X1 [K08042; EC 4.6.1.1]
- ADCY3 (118669221): adenylate cyclase type 3 isoform X1 [K08043; EC 4.6.1.1]
- ADCY4 (118678616): adenylate cyclase type 4 isoform X1 [K08044; EC 4.6.1.1]
- ADCY5 (118676734): adenylate cyclase type 5 isoform X1 [K08045; EC 4.6.1.1]
- ADCY6 (118650262): adenylate cyclase type 6 isoform X1 [K08046; EC 4.6.1.1]
- ADCY7 (118674005): adenylate cyclase type 7 isoform X1 [K08047; EC 4.6.1.1]
- ADCY8 (118670715): adenylate cyclase type 8 isoform X1 [K08048; EC 4.6.1.1]
- ADCY9 (118656939): adenylate cyclase type 9 isoform X1 [K08049; EC 4.6.1.1]
- CGA (118660297): glycoprotein hormones alpha chain [K08522]
- 118670437: fatty acid-binding protein 9-like isoform X1 [K08753]
- 118670438: fatty acid-binding protein, adipocyte [K08753]
- PLIN1 (118679262): perilipin-1 [K08768]
- AQP7 (118667391): aquaporin-7 isoform X1 [K08771]
- PTGS2 (118673371): prostaglandin G/H synthase 2 [K11987; EC 1.14.99.1]
- NPR1 (118673296): atrial natriuretic peptide receptor 1 isoform X1 [K12323; EC 4.6.1.2]
- NPPA (118676554): natriuretic peptides A [K12334]
- PDE3B (118664861): cGMP-inhibited 3',5'-cyclic phosphodiesterase B isoform X1 [K13296; EC 3.1.4.17]
- ABHD5 (118668333): 1-acylglycerol-3-phosphate O-acyltransferase ABHD5 isoform X1 [K13699; EC 2.3.1.51]
- IRS1 (118661524): insulin receptor substrate 1 [K16172]
- PNPLA2 (118648996): patatin-like phospholipase domain-containing protein 2 [K16816; EC 3.1.1.3]
- PLAAT3 (118665390): phospholipase A and acyltransferase 3 isoform X1 [K16817; EC 3.1.1.32, 3.1.1.4]
- IRS4 (118654640): insulin receptor substrate 4 [K17446]
- PRKG2 (118670506): cGMP-dependent protein kinase 2 [K19477; EC 2.7.11.12]
- CIDEC (118668039): cell death activator CIDE-C [K25878]
